Heparan sulfate biosynthesis in Pterocles burchelli

Class: Glycan metabolism. Proteins placed by automatic annotation (unreviewed entries).

Member: [heparan sulfate]-glucosamine N-sulfotransferase (EC 2.8.2.8). Genes: Ndst1 (PTEBUR_R04646, A0A7K5YBZ2)
  alpha-D-glucosaminyl-[heparan sulfate](n) + 3'-phosphoadenylyl sulfate = N-sulfo-alpha-D-glucosaminyl-[heparan sulfate](n) + adenosine 3',5'-bisphosphate + 2 H(+) [RHEA:21980]
Member: protein xylosyltransferase (EC 2.4.2.26). Genes: Xylt1 (PTEBUR_R08951, A0A7K5Y586), Xylt2 (PTEBUR_R00176, A0A7K5YG92)
  L-seryl-[protein] + UDP-alpha-D-xylose = 3-O-(beta-D-xylosyl)-L-seryl-[protein] + UDP + H(+) [RHEA:50192]
Other members. Genes: Ndst4 (PTEBUR_R04925, A0A7K5YAK1), Ndst2 (PTEBUR_R09351, A0A7K5YNQ0)
